Protein modification > glycosylation > N-linked glycosylation > complex N-glycan maturation > beta-1,2-xylosyltransferase
Panicum hallii, MapMan bin assignment (PLAZA 5.0)

Identifier: 18.1.1.6.7
Parent bin: Protein modification > glycosylation > N-linked glycosylation > complex N-glycan maturation

Genes assigned to this bin (1):
- Pahal.6G257200
